MapMan bin: Solute transport > carrier-mediated transport > CDF superfamily > CDF family > iron/zinc cation transporter (Fe/Zn-CDF)
Species: Erigeron canadensis
Database: MapMan bin assignment (PLAZA 5.0)
Identifier: 24.2.9.2.1
Parent bin: Solute transport > carrier-mediated transport > CDF superfamily > CDF family

Genes assigned to this bin (1):
- ECA248G3501
